Pathway: Cyanoamino acid metabolism - Cylindrospermopsis raciborskii
KEGG pathway crk00460
Organism: Cylindrospermopsis raciborskii (Prokaryotes > Bacteria > Cyanobacteriota > Cylindrospermopsis)
The steps and any description are KEGG's general ones. This genome's genes are matched to them by orthology.
Class: Metabolism > Metabolism of other amino acids

[Reactions]
  L-Asparagine => L-Aspartate. L-Asparagine + H2O <=> L-Aspartate + Ammonia (R00485, EC 3.5.1.1). Catalysed by L-asparaginase: L3I90_03255; L-asparaginase / beta-aspartyl-peptidase: L3I90_02755.
  Glycine <=> L-Serine. 5,10-Methylenetetrahydrofolate + Glycine + H2O <=> Tetrahydrofolate + L-Serine (R00945, EC 2.1.2.1). Catalysed by glycine hydroxymethyltransferase: L3I90_06395.
